Fatty acids biosynthesis in Xanthomonas campestris pv. campestris ATCC 33913

Genome GCF_000007145.1 (Gammaproteobacteria); 14 of 15 orthologous groups present.

- AccA, Acetyl-CoA carboxylase alpha subunit (COG0825; EC 6.4.1.2): XCC_RS07075 (WP_011036549.1, 319 aa)
- AccB, Biotin carboxyl carrier protein (COG0511): XCC_RS02690 (WP_011035766.1, 160 aa)
- AccC, Biotin carboxylase (COG0439; EC 6.3.4.14): XCC_RS02680 (WP_011035764.1, 455 aa), XCC_RS15825 (WP_012437645.1, 408 aa)
- AccD, Acetyl-CoA carboxylase beta subunit (COG0777; EC 6.4.1.2): XCC_RS13200 (WP_011037670.1, 295 aa), XCC_RS18710 (WP_029217125.1, 298 aa)
- FabD, Malonyl CoA-acyl carrier protein transacylase (COG0331; EC 2.3.1.39): XCC_RS05260 (WP_011036219.1, 314 aa), XCC_RS18730 (WP_011038699.1, 306 aa)
- FabH, 3-oxoacyl-[acyl-carrier-protein] synthase III (COG0332; EC 2.3.1.41;EC 2.3.1.180): XCC_RS01120 (WP_011035468.1, 338 aa), XCC_RS05255 (WP_011036218.1, 325 aa), XCC_RS12690 (WP_019237545.1, 343 aa)
- FabG, 3-oxoacyl-[acyl-carrier-protein] reductase (COG1028; EC 1.1.1.100): XCC_RS00815 (WP_011035409.1, 251 aa), XCC_RS01495 (WP_019237151.1, 96 aa), XCC_RS01845 (WP_011035607.1, 255 aa), XCC_RS02000 (WP_016944935.1, 260 aa), XCC_RS02160 (WP_011035669.1, 252 aa), XCC_RS05265 (WP_011036220.1, 247 aa), XCC_RS05470 (WP_011036257.1, 237 aa), XCC_RS05580 (WP_011036279.1, 300 aa), XCC_RS06315 (WP_228878767.1, 253 aa), XCC_RS07500 (WP_011036631.1, 243 aa), XCC_RS09540 (WP_011037001.1, 256 aa), XCC_RS11270 (WP_011037308.1, 252 aa), XCC_RS11945 (WP_012438138.1, 246 aa), XCC_RS16670 (WP_019237321.1, 253 aa), XCC_RS17030 (WP_011038387.1, 271 aa), XCC_RS17395 (WP_011038453.1, 246 aa), XCC_RS17775 (WP_011038530.1, 245 aa), XCC_RS18455 (WP_011038655.1, 528 aa), XCC_RS18840 (WP_011038719.1, 268 aa), XCC_RS19140 (WP_011038778.1, 288 aa), XCC_RS19470 (WP_011038842.1, 258 aa), XCC_RS20760 (WP_011039074.1, 245 aa), XCC_RS21085 (WP_011270085.1, 256 aa)
- FabA, 3-hydroxymyristoyl/3-hydroxydecanoyl-[acyl carrier protein] dehydratase (COG0764; EC 4.2.1.59): XCC_RS03015 (WP_011035827.1, 171 aa), XCC_RS07100 (WP_011036554.1, 153 aa), XCC_RS20790 (WP_014506154.1, 75 aa)
- FabB, 3-oxoacyl-[acyl-carrier-protein] synthase (COG0304; EC 2.3.1.41): XCC_RS03010 (WP_011035826.1, 402 aa), XCC_RS05275 (WP_011036221.1, 411 aa), XCC_RS20730 (WP_011039069.1, 398 aa)
- PaaJ, Acetyl-CoA acetyltransferase (COG0183; EC 2.3.1.9): XCC_RS01030 (WP_011035450.1, 431 aa), XCC_RS01910 (WP_011035620.1, 402 aa), XCC_RS06750 (WP_011036490.1, 391 aa), XCC_RS10275 (WP_011037142.1, 401 aa)
- FadB, 3-hydroxyacyl-CoA dehydrogenase (COG1250; EC 1.1.1.35): XCC_RS06590 (WP_011036460.1, 690 aa), XCC_RS10280 (WP_011037143.1, 790 aa)
- CaiD, Enoyl-CoA hydratase/carnithine racemase (COG1024; EC 4.2.1.17;EC 4.2.1.149): XCC_RS04195 (WP_011036046.1, 275 aa), XCC_RS05960 (WP_011036346.1, 256 aa), XCC_RS06570 (WP_011036456.1, 265 aa), XCC_RS06575 (WP_011269924.1, 390 aa), XCC_RS06590 (WP_011036460.1, 690 aa), XCC_RS08020 (WP_011036719.1, 260 aa), XCC_RS09550 (WP_011037003.1, 265 aa), XCC_RS09670 (WP_011037027.1, 289 aa), XCC_RS10280 (WP_011037143.1, 790 aa)
- CaiA, Acyl-CoA dehydrogenase (COG1960; EC 1.3.99.-): XCC_RS01290 (WP_011035501.1, 387 aa), XCC_RS06565 (WP_011036455.1, 393 aa), XCC_RS07440 (WP_011036619.1, 387 aa), XCC_RS07900 (WP_011036700.1, 382 aa), XCC_RS07910 (WP_019237783.1, 36 aa), XCC_RS07915 (WP_011269903.1, 36 aa), XCC_RS08595 (WP_019237742.1, 331 aa), XCC_RS12650 (WP_011037573.1, 597 aa), XCC_RS14870 (WP_011037995.1, 824 aa)
- AcpP, Acyl carrier protein (COG0236): XCC_RS05270 (WP_002814322.1, 79 aa), XCC_RS20025 (WP_230309654.1, 1307 aa), XCC_RS20805 (WP_011039083.1, 89 aa)
Not found in this genome: FabI (COG0623)
